One subsystem of EMBL GEMs Aestuariivita atlantica 22II S11 z3, a genome-scale metabolic model of Aestuariivita atlantica 22II S11 z3: 3 reactions and 1 gene.
The model file names no subsystems; reactions are grouped by the subsystem or pathway that their identifiers have in BiGG, VMH, KEGG or MetaCyc, so a group may be only a fragment of its pathway.

reaction | equation | compartment | EC | gene rule | PMID
Dihydroneopterin aldolase | Dihydroneopterin -> Glycolaldehyde + 2 Amino 4 hydroxy 6 hydroxymethyl 7 8 dihydropteridine | cytosol | - | - | -
Dihydropteroate synthase | 4-Aminobenzoate + 2 Amino 4 hydroxy 6 hydroxymethyl 7 8 dihydropteridine -> Dihydropteroate + H2O | cytosol | - | WP_050529241.1 | -
PABB | Chorismate + Ammonium -> 4-amino-4-deoxychorismate + H2O | cytosol | 2.6.1.85 | - | -

Subsystem: Folate biosynthesis